Aeromonas_bestiarum_S25_bc25_testmultiplegenomes (TheMEMOLab/SalmonMicrobialGenomeAtlas_SMGA): Unassigned
Organism: Aeromonas bestiarum
4 reactions and 3 genes.

reaction | equation | compartment | EC | gene rule | PMID
r0220: Propinol Adenylate:Coa Ligase (AMP-Forming) Ec:6.2.1.17 Ec:6.2.1.1 | Propinol adenylate + CoA ⇌ AMP + H+ + Propanoyl-CoA | cytosol | - | Aeromonas_bestiarum_S25_bc25__testmultiplegenomes.RAST.CDS.3885 | -
r0339: ATP:(R)-Glycerate 3-Phosphotransferase Ec:2.7.1.31 | ATP + D-glycerate → 3-Phospho-D-glycerate + ADP + H+ | cytosol | - | Aeromonas_bestiarum_S25_bc25__testmultiplegenomes.RAST.CDS.785 | -
r0422: Isocitrate:NADP+ Oxidoreductase (Decarboxylating) Ec:1.1.1.42 | Isocitrate + NADP+ ⇌ oxalatosuccinate(3-) + H+ + NADPH | cytosol | 1.1.1.42 | Aeromonas_bestiarum_S25_bc25__testmultiplegenomes.RAST.CDS.3376 | -
r0082: Oxalosuccinate:NADP+ Oxidoreductase (Decarboxylating) Ec:1.1.1.42 | oxalatosuccinate(3-) + H+ → 2-Oxoglutarate + CO2 | cytosol | 1.1.1.42 | Aeromonas_bestiarum_S25_bc25__testmultiplegenomes.RAST.CDS.3376 | -

Genes: Aeromonas_bestiarum_S25_bc25__testmultiplegenomes.RAST.CDS.3376, Aeromonas_bestiarum_S25_bc25__testmultiplegenomes.RAST.CDS.3885, Aeromonas_bestiarum_S25_bc25__testmultiplegenomes.RAST.CDS.785